Organism: Pan troglodytes

Receptors in cell-cell communication lists:
- ADGRE5: listed by ConnectomeDB2025; inferred from the human pair; PMID 15576472

Ligand: ITGA5